Pathway: RNA degradation - Halobacterium litoreum
KEGG pathway hlu03018
Organism: Halobacterium litoreum (Prokaryotes > Archaea > Methanobacteriota > Halobacterium)
Derived from the reference map by orthology, which does not show that the pathway is active here.
Class: Genetic Information Processing > Folding, sorting and degradation

Genes:
- eno (LT972_04650): phosphopyruvate hydratase [K01689; EC 4.2.1.11]
- LT972_12615: ribonuclease R [K12573; EC 3.1.13.1]
- LT972_04620: ribonuclease J [K12574; EC 3.1.-.-]
- dnaK (LT972_10345): molecular chaperone DnaK [K04043]
- LT972_01000: TCP-1/cpn60 chaperonin family protein [K04077; EC 5.6.1.7]
- LT972_11305: thermosome subunit [K04077; EC 5.6.1.7]
- LT972_13625: TCP-1/cpn60 chaperonin family protein [K04077; EC 5.6.1.7]
